Organism: Marchantia polymorpha
Source: MapMan bin assignment (PLAZA 5.0)

Genes assigned to this bin (1):
- Mapoly0023s0120

MapMan bin: Photosynthesis > photophosphorylation > photosystem II > assembly > assembly factor (LTO1)
Identifier: 1.1.1.3.18
Parent bin: Photosynthesis > photophosphorylation > photosystem II > assembly
